D-alanine biosynthesis in Mycolicibacterium rhodesiae NBB3

Class: Amino-acid biosynthesis. Proteins placed by automatic annotation (unreviewed entries).

Sub-pathway: D-alanine from L-alanine
Step 1 of 1: alanine racemase (EC 5.1.1.1). Genes: MycrhN_0591 (G8RN97)
  L-alanine = D-alanine [RHEA:20249]
